Pathogenic Escherichia coli infection - Tatumella ptyseos
KEGG pathway tpty05130
Organism: Tatumella ptyseos (Prokaryotes > Bacteria > Enterobacteria > Tatumella)
Projected from a reference pathway through KEGG orthologs, so not all of it need apply to this organism.
Class: Human Diseases > Infectious disease: bacterial

Genes
  gapA (NCTC11468_02056): Glyceraldehyde-3-phosphate dehydrogenase A [K00134; EC 1.2.1.12]
